Death Receptor Signaling

Organism: Dictyostelium discoideum
Source: Reactome R-DDI-73887; GO: cell surface receptor signaling pathway (GO:0007166)

Inferred computationally, by protein orthology, from the curated human pathway; names of forms and residue numbers follow that pathway's proteins.

Parent pathway: Signaling Pathways
Contains the pathways:
- p75 NTR receptor-mediated signalling

Genes (sub-pathways included) (63): DDB_G0289917, DDB_G0292020, gefA, gefAA, gefB, gefBB, gefC, gefD, gefE, gefF, gefG, gefH, gefI, gefJ, gefK, gefL, gefM, gefO, gefP, gefQ, gefR, gefS, gefV, gefW, gefY, gflD, gxcA, gxcAA, gxcBB, gxcC, gxcCC, gxcD, gxcDD, gxcE, gxcEE, gxcFF, gxcG, gxcGG, gxcH, gxcHH, gxcI, gxcII, gxcJ, gxcJJ, gxcK, gxcKK, gxcL, gxcM, gxcN, gxcO, gxcP, gxcQ, gxcR, gxcS, gxcT, gxcU, gxcV, gxcW, gxcX, gxcY, gxcZ, rac1A, xacA